Organism: Solanum tuberosum
Source: MapMan bin assignment (PLAZA 5.0)

Genes assigned to this bin (10):
LOC102587983 LOC102588768 LOC102590311 LOC102591852 LOC102595322 LOC102599190 PGSC0003DMG400005913 PGSC0003DMG400005914 PGSC0003DMG400016747 PGSC0003DMG400018067

MapMan bin: Phytohormone action > ethylene > perception and signal transduction > signal transducer (EIN3/EIL)
Identifier: 11.5.2.8
Parent bin: Phytohormone action > ethylene > perception and signal transduction
